Organism: Ancylobacter rudongensis. Proteins placed by automatic annotation (unreviewed entries).

Sub-pathway: D-glycero-alpha-D-manno-heptose 7-phosphate and D-glycero-beta-D-manno-heptose 7-phosphate from sedoheptulose 7-phosphate
Step 1 of 1: D-sedoheptulose-7-phosphate isomerase (EC 5.3.1.28). Genes: gmhA (SAMN05660859_1181, A0A1G4QG52)
  2 D-sedoheptulose 7-phosphate = D-glycero-alpha-D-manno-heptose 7-phosphate + D-glycero-beta-D-manno-heptose 7-phosphate [RHEA:27489]

Pathway: D-glycero-D-manno-heptose 7-phosphate biosynthesis (carbohydrate biosynthesis) in Ancylobacter rudongensis.
